Benzoate degradation - Rhizobium anhuiense bv. trifolii
KEGG pathway raw00362
Organism: Rhizobium anhuiense bv. trifolii (Prokaryotes > Bacteria > Alphaproteobacteria > Rhizobium)
Projected from a reference pathway through KEGG orthologs, so not all of it need apply to this organism.
Class: Metabolism > Xenobiotics biodegradation and metabolism

Catechol ortho-cleavage, catechol => 3-oxoadipate (module M00568, partly present):
Step 1: Catechol => cis,cis-Muconate. Catechol + Oxygen <=> cis,cis-Muconate (R00817, EC 1.13.11.1). Catalysed by catechol 1,2-dioxygenase: NE851_01490.
Step 2: cis,cis-Muconate <=> (S)-5-Oxo-2,5-dihydrofuran-2-acetate. Reaction R06989. No gene is listed for this step.
Step 3: (S)-5-Oxo-2,5-dihydrofuran-2-acetate <=> 2-Oxo-2,3-dihydrofuran-5-acetate. Reaction R06990. No gene is listed for this step.
Step 4: 2-Oxo-2,3-dihydrofuran-5-acetate => 3-Oxoadipate. 2-Oxo-2,3-dihydrofuran-5-acetate + H2O <=> 3-Oxoadipate (R02991, EC 3.1.1.24). Catalysed by 3-oxoadipate enol-lactonase: pcaD (NE851_03005).

Further reactions:
- Cyclohexane-1-carboxylate => trans-4-Hydroxycyclohexanecarboxylate. Cyclohexane-1-carboxylate + 2 Reduced ferredoxin + Oxygen + 2 H+ <=> trans-4-Hydroxycyclohexanecarboxylate + 2 Oxidized ferredoxin + H2O (R13327, EC 1.14.15.40). Catalysed by 3-phenylpropionate/trans-cinnamate dioxygenase ferredoxin reductase component: NE851_05885, NE851_17205, NE851_32470; ferredoxin, 2Fe-2S: NE851_22205, NE851_32475.
- Catechol => 2-Hydroxymuconate semialdehyde. Catechol + Oxygen <=> 2-Hydroxymuconate semialdehyde (R00816, EC 1.13.11.2). Catalysed by catechol 2,3-dioxygenase: NE851_16385.
- 2-Hydroxymuconate <=> gamma-Oxalocrotonate (R03966, EC 5.3.2.6). Catalysed by 4-oxalocrotonate tautomerase: NE851_05665.
- Benzene-1,2,4-triol => 3-Hydroxy-cis,cis-muconate. Benzene-1,2,4-triol + Oxygen <=> 3-Hydroxy-cis,cis-muconate (R04061, EC 1.13.11.37). Catalysed by hydroxyquinol 1,2-dioxygenase: NE851_01975, NE851_32205.
- 2-Maleylacetate => 3-Oxoadipate. 3-Oxoadipate + NAD+ <=> 2-Maleylacetate + NADH + H+ (R02988, EC 1.3.1.32). Catalysed by maleylacetate reductase: NE851_01940, NE851_32210.
- 3-Oxoadipate => 3-Oxoadipyl-CoA. Succinyl-CoA + 3-Oxoadipate <=> Succinate + 3-Oxoadipyl-CoA (R02990, EC 2.8.3.6). Catalysed by 3-oxoadipate CoA-transferase, alpha subunit: NE851_03360; 3-oxoadipate CoA-transferase, beta subunit: NE851_03365.
- 3-Oxoadipyl-CoA => Succinyl-CoA + Acetyl-CoA. Succinyl-CoA + Acetyl-CoA <=> CoA + 3-Oxoadipyl-CoA (R00829, EC 2.3.1.174). Catalysed by 3-oxoadipyl-CoA thiolase: pcaF (NE851_03370).
- 2-Maleylacetate => 3-Oxoadipate. 3-Oxoadipate + NADP+ <=> 2-Maleylacetate + NADPH + H+ (R02989, EC 1.3.1.32). Catalysed by maleylacetate reductase: NE851_01940, NE851_32210.
- 3,4-Dihydroxybenzoate => 3-Carboxy-cis,cis-muconate. 3,4-Dihydroxybenzoate + Oxygen <=> 3-Carboxy-cis,cis-muconate (R01631, EC 1.13.11.3). Catalysed by protocatechuate 3,4-dioxygenase, alpha subunit: pcaG (NE851_02990); protocatechuate 3,4-dioxygenase, beta subunit: pcaH (NE851_02995).
- 3-Carboxy-cis,cis-muconate => 2-Carboxy-2,5-dihydro-5-oxofuran-2-acetate. 2-Carboxy-2,5-dihydro-5-oxofuran-2-acetate <=> 3-Carboxy-cis,cis-muconate (R03307, EC 5.5.1.2). Catalysed by 3-carboxy-cis,cis-muconate cycloisomerase: NE851_02985.
- 2-Carboxy-2,5-dihydro-5-oxofuran-2-acetate <=> 2-Oxo-2,3-dihydrofuran-5-acetate. 2-Carboxy-2,5-dihydro-5-oxofuran-2-acetate <=> 2-Oxo-2,3-dihydrofuran-5-acetate + CO2 (R03470, EC 4.1.1.44). Catalysed by 4-carboxymuconolactone decarboxylase: pcaC (NE851_03000), NE851_20640, NE851_24135.
- Parapyruvate => Pyruvate. Parapyruvate <=> 2 Pyruvate (R00008, EC 4.1.3.17). Catalysed by 4-hydroxy-4-methyl-2-oxoglutarate aldolase: NE851_06740, NE851_22940, NE851_32460.
- 4-Hydroxybenzoate <=> 3,4-Dihydroxybenzoate. 4-Hydroxybenzoate + Oxygen + NADPH + H+ <=> 3,4-Dihydroxybenzoate + NADP+ + H2O (R01298, EC 1.14.13.2). Catalysed by p-hydroxybenzoate 3-monooxygenase: pobA (NE851_28930).
- 3-Hydroxypimeloyl-CoA => 3-Oxopimeloyl-CoA. 3-Hydroxypimeloyl-CoA + NAD+ <=> 3-Oxopimeloyl-CoA + NADH + H+ (R05305, EC 1.1.1.35). Catalysed by 3-hydroxyacyl-CoA dehydrogenase / enoyl-CoA hydratase / 3-hydroxybutyryl-CoA epimerase: NE851_12950.
- Glutaryl-CoA => Crotonoyl-CoA. Glutaryl-CoA + Electron-transferring flavoprotein <=> Crotonoyl-CoA + Reduced electron-transferring flavoprotein + CO2 (R02488, EC 1.3.8.6). Catalysed by glutaryl-CoA dehydrogenase: NE851_03645.
- Crotonoyl-CoA => (S)-3-Hydroxybutanoyl-CoA. (S)-3-Hydroxybutanoyl-CoA <=> Crotonoyl-CoA + H2O (R03026, EC 4.2.1.17). Catalysed by enoyl-CoA hydratase: NE851_11825; 3-hydroxyacyl-CoA dehydrogenase / enoyl-CoA hydratase / 3-hydroxybutyryl-CoA epimerase: NE851_12950.
- (S)-3-Hydroxybutanoyl-CoA => Acetoacetyl-CoA. (S)-3-Hydroxybutanoyl-CoA + NADP+ <=> Acetoacetyl-CoA + NADPH + H+ (R01976, EC 1.1.1.157). Catalysed by 3-hydroxybutyryl-CoA dehydrogenase: NE851_01315, NE851_30885.
- Acetoacetyl-CoA => Acetyl-CoA. 2 Acetyl-CoA <=> CoA + Acetoacetyl-CoA (R00238, EC 2.3.1.9). Catalysed by acetyl-CoA C-acetyltransferase: NE851_00490, NE851_09170, NE851_12945, NE851_32780.
- 2-Pyrone-4,6-dicarboxylate => (1E)-4-Oxobut-1-ene-1,2,4-tricarboxylate. 2-Pyrone-4,6-dicarboxylate + H2O <=> (1E)-4-Oxobut-1-ene-1,2,4-tricarboxylate (R04277, EC 3.1.1.57). Catalysed by 2-pyrone-4,6-dicarboxylate lactonase: NE851_22960.
- (1E)-4-Oxobut-1-ene-1,2,4-tricarboxylate => 4-Carboxy-4-hydroxy-2-oxoadipate. 4-Carboxy-4-hydroxy-2-oxoadipate <=> (1E)-4-Oxobut-1-ene-1,2,4-tricarboxylate + H2O (R04478, EC 4.2.1.83). Catalysed by 4-oxalmesaconate hydratase: NE851_22955, NE851_32450.
- 4-Carboxy-4-hydroxy-2-oxoadipate <=> Oxaloacetate + Pyruvate (R00350, EC 4.1.3.17). Catalysed by 4-hydroxy-4-methyl-2-oxoglutarate aldolase: NE851_06740, NE851_22940, NE851_32460.
- (1E)-4-Oxobut-1-ene-1,2,4-tricarboxylate <=> (1E,3E)-4-Hydroxybuta-1,3-diene-1,2,4-tricarboxylate (R07839, EC 5.3.2.8). Catalysed by 4-oxalomesaconate tautomerase: NE851_22935.
- 3-Sulfocatechol => 2-Hydroxymuconate. 3-Sulfocatechol + Oxygen + H2O <=> 2-Hydroxymuconate + Sulfite (R07795, EC 1.13.11.2). Catalysed by catechol 2,3-dioxygenase: NE851_16385.
- 2,6-Dihydroxybenzoate => Resorcinol. 2,6-Dihydroxybenzoate <=> Resorcinol + CO2 (R11353, EC 4.1.1.103). Catalysed by gamma-resorcylate decarboxylase: tsdA (NE851_32200).
- Resorcinol => Benzene-1,2,4-triol. Resorcinol + FADH2 + Oxygen <=> Benzene-1,2,4-triol + FAD + H2O (R11348, EC 1.14.14.27). Catalysed by resorcinol 4-hydroxylase (FADH2): NE851_32195.
